L-threonine biosynthesis in Mycobacterium [tuberculosis] TKK-01-0051

Class: Amino-acid biosynthesis. Proteins placed by automatic annotation (unreviewed entries).

Sub-pathway: L-threonine from L-aspartate
Step 1 of 5: aspartate kinase (EC 2.7.2.4). Genes: K875_05520 (A0A051TJE0)
  L-aspartate + ATP = 4-phospho-L-aspartate + ADP [RHEA:23776]
Step 2 of 5: aspartate-semialdehyde dehydrogenase (EC 1.2.1.11). Genes: asd (K875_05519, A0A051TJS6)
  L-aspartate 4-semialdehyde + phosphate + NADP(+) = 4-phospho-L-aspartate + NADPH + H(+) [RHEA:24284]
Step 3 of 5: homoserine dehydrogenase (EC 1.1.1.3). Genes: K875_04483 (A0A051TX29)
  L-homoserine + NAD(+) = L-aspartate 4-semialdehyde + NADH + H(+) [RHEA:15757]
  L-homoserine + NADP(+) = L-aspartate 4-semialdehyde + NADPH + H(+) [RHEA:15761]
Step 4 of 5: homoserine kinase (EC 2.7.1.39). Genes: thrB (K875_04481, A0A051TXJ0)
  L-homoserine + ATP = O-phospho-L-homoserine + ADP + H(+) [RHEA:13985]
Step 5 of 5: threonine synthase (EC 4.2.3.1). Genes: K875_04482 (A0A051TYV3)
  O-phospho-L-homoserine + H2O = L-threonine + phosphate [RHEA:10840]
